ecModel_batch_improved (Yeast-Species-GEMs, ec_Naumovozyma_castellii_GEM): Oxidative phosphorylation
Organism: Naumovozyma castellii
15 reactions and 47 genes.

1. ATPase, cytosolic (r_0227), EC 3.6.1.5, 3.6.3.6
   ATP [cytoplasm] + H2O [cytoplasm] => ADP [cytoplasm] + H+ [extracellular] + phosphate [cytoplasm]
   Genes: G0VJR3_NAUCC

2. inorganic diphosphatase (r_0568), EC 3.6.1.1
   diphosphate + H2O => H+ + 2 phosphate  (cytoplasm)
   Genes: G0VFE3_NAUCC

3. inorganic diphosphatase (r_0569), EC 3.6.1.1
   diphosphate + H2O => H+ + 2 phosphate  (mitochondrion)
   Genes: G0VC35_NAUCC

4. V-ATPase, Golgi (r_1085), EC 3.1.-.-, 3.6.3.14
   ATP [cytoplasm] + H+ [cytoplasm] + H2O [cytoplasm] => ADP [cytoplasm] + 2 H+ [Golgi] + phosphate [cytoplasm]
   Genes: (G0V8Z3_NAUCC and G0V7E2_NAUCC and G0V8H5_NAUCC and G0V5L4_NAUCC and G0V6Y3_NAUCC and G0V5E9_NAUCC and G0VJE8_NAUCC and G0VKZ9_NAUCC and G0VB05_NAUCC and G0VHX6_NAUCC and G0V982_NAUCC) or (G0V8Z3_NAUCC and G0V7E2_NAUCC and G0V8H5_NAUCC and G0V5L4_NAUCC and G0V6Y3_NAUCC and G0V5E9_NAUCC and G0VJE8_NAUCC and G0VKZ9_NAUCC and G0V7D3_NAUCC and G0VHX6_NAUCC and G0V982_NAUCC)

5. V-ATPase, vacuole (r_1086), EC 3.1.-.-, 3.6.3.14
   ATP [cytoplasm] + H+ [cytoplasm] + H2O [cytoplasm] => ADP [cytoplasm] + 2 H+ [vacuole] + phosphate [cytoplasm]
   Genes: (G0V8Z3_NAUCC and G0V7E2_NAUCC and G0V8H5_NAUCC and G0V5L4_NAUCC and G0V6Y3_NAUCC and G0V5E9_NAUCC and G0VJE8_NAUCC and G0VKZ9_NAUCC and G0VB05_NAUCC and G0VHX6_NAUCC and G0V982_NAUCC) or (G0V8Z3_NAUCC and G0V7E2_NAUCC and G0V8H5_NAUCC and G0V5L4_NAUCC and G0V6Y3_NAUCC and G0V5E9_NAUCC and G0VJE8_NAUCC and G0VKZ9_NAUCC and G0V7D3_NAUCC and G0VHX6_NAUCC and G0V982_NAUCC)

6. ATP synthase (arm) (arm_r_0226)
   ADP [mitochondrion] + 3 H+ [cytoplasm] + phosphate [mitochondrion] => pmet_r_0226 [mitochondrion]
   Genes: (G0VFP2_NAUCC and G0VK13_NAUCC and G0VJS0_NAUCC and G0VGX6_NAUCC and G0VIL6_NAUCC and G0VJH4_NAUCC and G0VGA9_NAUCC and G0V6T8_NAUCC and G0VCI6_NAUCC) or (G0VFP2_NAUCC and G0VK13_NAUCC and G0VJS0_NAUCC and G0VGX6_NAUCC and G0VKD1_NAUCC and G0VIL6_NAUCC and G0VJH4_NAUCC and G0VGA9_NAUCC and G0VKU2_NAUCC and G0V6T8_NAUCC and G0VFE1_NAUCC and G0VCI6_NAUCC)

7. ATP synthase (No1) (r_0226No1)
   pmet_r_0226 [mitochondrion] + 2.8842e-07 prot_G0V6T8 [cytoplasm] + 2.8842e-07 prot_G0VCI6 [cytoplasm] + 2.8842e-07 prot_G0VFP2 [cytoplasm] + 2.8842e-07 prot_G0VGA9 [cytoplasm] + 2.8842e-07 prot_G0VGX6 [cytoplasm] + 2.8842e-07 prot_G0VIL6 [cytoplasm] + 2.8842e-07 prot_G0VJH4 [cytoplasm] + 2.8842e-07 prot_G0VJS0 [cytoplasm] + 2.8842e-07 prot_G0VK13 [cytoplasm] => ATP [mitochondrion] + 2 H+ [mitochondrion] + H2O [mitochondrion]
   Genes: G0VFP2_NAUCC and G0VK13_NAUCC and G0VJS0_NAUCC and G0VGX6_NAUCC and G0VIL6_NAUCC and G0VJH4_NAUCC and G0VGA9_NAUCC and G0V6T8_NAUCC and G0VCI6_NAUCC

8. ATP synthase (No2) (r_0226No2)
   pmet_r_0226 [mitochondrion] + 2.8842e-07 prot_G0V6T8 [cytoplasm] + 2.8842e-07 prot_G0VCI6 [cytoplasm] + 2.8842e-07 prot_G0VFP2 [cytoplasm] + 2.8842e-07 prot_G0VGA9 [cytoplasm] + 2.8842e-07 prot_G0VGX6 [cytoplasm] + 2.8842e-07 prot_G0VIL6 [cytoplasm] + 2.8842e-07 prot_G0VJH4 [cytoplasm] + 2.8842e-07 prot_G0VJS0 [cytoplasm] + 2.8842e-07 prot_G0VK13 [cytoplasm] + 2.8842e-07 prot_G0VFE1 [cytoplasm] + 2.8842e-07 prot_G0VKD1 [cytoplasm] + 2.8842e-07 prot_G0VKU2 [cytoplasm] => ATP [mitochondrion] + 2 H+ [mitochondrion] + H2O [mitochondrion]
   Genes: G0VFP2_NAUCC and G0VK13_NAUCC and G0VJS0_NAUCC and G0VGX6_NAUCC and G0VKD1_NAUCC and G0VIL6_NAUCC and G0VJH4_NAUCC and G0VGA9_NAUCC and G0VKU2_NAUCC and G0V6T8_NAUCC and G0VFE1_NAUCC and G0VCI6_NAUCC

9. Heme O synthase (No1) (r_0531No1)
   farnesyl diphosphate [mitochondrion] + ferroheme b [mitochondrion] + H2O [mitochondrion] + 8.4175e-05 prot_G0VC94 [cytoplasm] => diphosphate [mitochondrion] + heme o [mitochondrion]
   Genes: G0VC94_NAUCC

10. ferrocytochrome-c:oxygen oxidoreductase (arm) (arm_r_0438)
   ferrocytochrome c + 1.266 H+ + 0.25 oxygen => pmet_r_0438  (mitochondrion)
   Genes: (G0VE69_NAUCC and G0V5T0_NAUCC and G0VBM7_NAUCC and G0V5P7_NAUCC and G0VA54_NAUCC and G0VCD3_NAUCC) or (NCAS0D04760 [G0VER6_NAUCC] and G0V5T0_NAUCC and G0VBM7_NAUCC and G0V5P7_NAUCC and G0VA54_NAUCC and G0VCD3_NAUCC)

11. ferrocytochrome-c:oxygen oxidoreductase (No1) (r_0438No1)
   pmet_r_0438 [mitochondrion] + 2.3148e-05 prot_G0V5P7 [cytoplasm] + 2.3148e-05 prot_G0V5T0 [cytoplasm] + 2.3148e-05 prot_G0VA54 [cytoplasm] + 2.3148e-05 prot_G0VBM7 [cytoplasm] + 2.3148e-05 prot_G0VCD3 [cytoplasm] + 2.3148e-05 prot_G0VE69 [cytoplasm] => ferricytochrome c [mitochondrion] + 0.633 H+ [cytoplasm] + 0.5 H2O [mitochondrion]
   Genes: G0VE69_NAUCC and G0V5T0_NAUCC and G0VBM7_NAUCC and G0V5P7_NAUCC and G0VA54_NAUCC and G0VCD3_NAUCC

12. ubiquinol:ferricytochrome c reductase (No1) (r_0439No1)
   2 ferricytochrome c [mitochondrion] + 1.266 H+ [mitochondrion] + ubiquinol-6 [mitochondrion] + 2.6838e-06 prot_G0VHJ4 [cytoplasm] + 2.6838e-06 prot_G0V545 [cytoplasm] + 2.6838e-06 prot_G0V6F5 [cytoplasm] + 2.6838e-06 prot_G0V998 [cytoplasm] + 2.6838e-06 prot_G0V9D9 [cytoplasm] + 2.6838e-06 prot_G0VHI3 [cytoplasm] + 2.6838e-06 prot_G0VHQ0 [cytoplasm] + 2.6838e-06 prot_G0VKC0 [cytoplasm] => 2 ferrocytochrome c [mitochondrion] + 2.532 H+ [cytoplasm] + ubiquinone-6 [mitochondrion]
   Genes: G0V998_NAUCC and G0V545_NAUCC and G0VHI3_NAUCC and G0VHJ4_NAUCC and G0V6F5_NAUCC and G0VKC0_NAUCC and G0VHQ0_NAUCC and G0V9D9_NAUCC

13. ferrocytochrome-c:oxygen oxidoreductase (No2) (r_0438No2)
   pmet_r_0438 [mitochondrion] + 2.3148e-05 prot_G0V5P7 [cytoplasm] + 2.3148e-05 prot_G0V5T0 [cytoplasm] + 2.3148e-05 prot_G0VA54 [cytoplasm] + 2.3148e-05 prot_G0VBM7 [cytoplasm] + 2.3148e-05 prot_G0VCD3 [cytoplasm] + 2.3148e-05 prot_G0VER6 [cytoplasm] => ferricytochrome c [mitochondrion] + 0.633 H+ [cytoplasm] + 0.5 H2O [mitochondrion]
   Genes: NCAS0D04760 [G0VER6_NAUCC] and G0V5T0_NAUCC and G0VBM7_NAUCC and G0V5P7_NAUCC and G0VA54_NAUCC and G0VCD3_NAUCC

14. succinate dehydrogenase (ubiquinone-6) (No1) (r_1021No1)
   succinate [mitochondrion] + ubiquinone-6 [mitochondrion] + 1.6633e-06 prot_G0V686 [cytoplasm] + 1.6633e-06 prot_G0VBS2 [cytoplasm] + 1.6633e-06 prot_G0VDL6 [cytoplasm] + 1.6633e-06 prot_G0VGU5 [cytoplasm] => fumarate [mitochondrion] + ubiquinol-6 [mitochondrion]
   Genes: G0VBS2_NAUCC and G0VGU5_NAUCC and G0V686_NAUCC and G0VDL6_NAUCC

15. succinate dehydrogenase (ubiquinone-6) (reversible) (No1) (r_1021_REVNo1)
   fumarate [mitochondrion] + ubiquinol-6 [mitochondrion] + 4.6296e-06 prot_G0V686 [cytoplasm] + 4.6296e-06 prot_G0VBS2 [cytoplasm] + 4.6296e-06 prot_G0VDL6 [cytoplasm] + 4.6296e-06 prot_G0VGU5 [cytoplasm] => succinate [mitochondrion] + ubiquinone-6 [mitochondrion]
   Genes: G0VBS2_NAUCC and G0VGU5_NAUCC and G0V686_NAUCC and G0VDL6_NAUCC

Genes: G0VJR3_NAUCC, G0VFE3_NAUCC, G0VC35_NAUCC, G0V8Z3_NAUCC, G0V7E2_NAUCC, G0V8H5_NAUCC, G0V5L4_NAUCC, G0V6Y3_NAUCC, G0V5E9_NAUCC, G0VJE8_NAUCC, G0VKZ9_NAUCC, G0VB05_NAUCC, G0VHX6_NAUCC, G0V982_NAUCC, G0V7D3_NAUCC, G0VFP2_NAUCC, G0VK13_NAUCC, G0VJS0_NAUCC, G0VGX6_NAUCC, G0VIL6_NAUCC, G0VJH4_NAUCC, G0VGA9_NAUCC, G0V6T8_NAUCC, G0VCI6_NAUCC, G0VKD1_NAUCC, G0VKU2_NAUCC, G0VFE1_NAUCC, G0VE69_NAUCC, G0V5T0_NAUCC, G0VBM7_NAUCC, G0V5P7_NAUCC, G0VA54_NAUCC, G0VCD3_NAUCC, NCAS0D04760, G0V998_NAUCC, G0V545_NAUCC, G0VHI3_NAUCC, G0VHJ4_NAUCC, G0V6F5_NAUCC, G0VKC0_NAUCC, G0VHQ0_NAUCC, G0V9D9_NAUCC, G0VC94_NAUCC, G0VBS2_NAUCC, G0VGU5_NAUCC, G0V686_NAUCC, G0VDL6_NAUCC